Heme biosynthesis in Subtercola endophyticus AK-R2A1-2

Genome GCF_021044565.1 (Actinomycetota); 10 of 14 orthologous groups present.

- GlnS, Glutamyl-tRNA synthetase (COG0008; EC 6.1.1.17): LQ955_RS11460 (WP_231024669.1, 528 aa)
- HemA, Glutamyl-tRNA reductase (COG0373; EC 1.2.1.70): LQ955_RS15575 (WP_231025404.1, 441 aa)
- HemL, Glutamate-1-semialdehyde aminotransferase (COG0001; EC 5.4.3.8): LQ955_RS15630 (WP_231025412.1, 484 aa)
- HemB, Delta-aminolevulinic acid dehydratase (porphobilinogen synthase) (COG0113; EC 4.2.1.24): LQ955_RS15625 (WP_255713621.1, 342 aa)
- HemC, Porphobilinogen deaminase (COG0181; EC 2.5.1.61): LQ955_RS15615 (WP_231025410.1, 334 aa)
- HemD, Uroporphyrinogen-III synthase (COG1587; EC 4.2.1.75): LQ955_RS15620 (WP_231025411.1, 263 aa)
- HemE, Uroporphyrinogen-III decarboxylase (COG0407; EC 4.1.1.37): LQ955_RS15580 (WP_231028169.1, 419 aa)
- HemN, Coproporphyrinogen III oxidase, SAM-dependent (COG0635; EC 1.3.98.3): LQ955_RS08450 (WP_231027721.1, 412 aa)
- HemY, Protoporphyrinogen IX oxidase (COG1232; EC 1.3.3.4): LQ955_RS15585 (WP_231025405.1, 539 aa)
- HemH, Protoheme ferro-lyase (ferrochelatase) (COG0276; EC 4.99.1.1): LQ955_RS15610 (WP_231028170.1, 386 aa)
Not found in this genome: HemF (COG0408), FldA (COG0716), HemJ (COG1981), CysG2 (COG1648)
